Lipid IV(A) biosynthesis in Thioalkalivibrio sulfidiphilus HL-EbGr7

Class: Glycolipid biosynthesis. Proteins placed by automatic annotation (unreviewed entries).

Sub-pathway: lipid IV(A) from (3R)-3-hydroxytetradecanoyl-[acyl-carrier-protein] and UDP-N-acetyl-alpha-D-glucosamine
Step 1 of 6: acyl-[acyl-carrier-protein]--UDP-N-acetylglucosamine O-acyltransferase (EC 2.3.1.129). Genes: lpxA (Tgr7_1171, B8GQ62)
  a (3R)-hydroxyacyl-[ACP] + UDP-N-acetyl-alpha-D-glucosamine = a UDP-3-O-[(3R)-3-hydroxyacyl]-N-acetyl-alpha-D-glucosamine + holo-[ACP] [RHEA:67812]
Step 4 of 6: UDP-2,3-diacylglucosamine diphosphatase (EC 3.6.1.54). Genes: lpxH (Tgr7_0933, B8GNT2)
  UDP-2-N,3-O-bis[(3R)-3-hydroxytetradecanoyl]-alpha-D-glucosamine + H2O = 2-N,3-O-bis[(3R)-3-hydroxytetradecanoyl]-alpha-D-glucosaminyl 1-phosphate + UMP + 2 H(+) [RHEA:25213]
Step 6 of 6: tetraacyldisaccharide 4'-kinase (EC 2.7.1.130). Genes: lpxK (Tgr7_1373, B8GR38)
  a lipid A disaccharide + ATP = a lipid IVA + ADP + H(+) [RHEA:67840]
